7,8-dihydroneopterin triphosphate biosynthesis in Erythrobacter mangrovi

Class: Cofactor biosynthesis. Proteins placed by automatic annotation (unreviewed entries).

Sub-pathway: 7,8-dihydroneopterin triphosphate from GTP
Step 1 of 1: GTP cyclohydrolase I (EC 3.5.4.16). Genes: folE (HQR01_08405, A0A7D4BV86)
  GTP + H2O = 7,8-dihydroneopterin 3'-triphosphate + formate + H(+) [RHEA:17473]
